# Ubiquinone and other terpenoid-quinone biosynthesis - Methylococcus capsulatus
KEGG pathway mca00130
Organism: Methylococcus capsulatus (Prokaryotes > Bacteria > other Gammaproteobacteria > Methylococcus)
The steps and any description are KEGG's general ones. This genome's genes are matched to them by orthology.
Class: Metabolism > Metabolism of cofactors and vitamins

Ubiquinone biosynthesis, prokaryotes, chorismate (+ polyprenyl-PP) => ubiquinol (module M00117, partly present)
Step 1: Chorismate <=> 4-Hydroxybenzoate. 4-Hydroxybenzoate + Pyruvate <=> Chorismate (R01302, EC 4.1.3.40). Catalysed by chorismate lyase: MCA1335; chorismate lyase / 3-hydroxybenzoate synthase: MCA1495.
Step 2: 4-Hydroxybenzoate + all-trans-Polyprenyl diphosphate => 4-Hydroxy-3-polyprenylbenzoate. all-trans-Polyprenyl diphosphate + 4-Hydroxybenzoate <=> 4-Hydroxy-3-polyprenylbenzoate + Diphosphate (R05000, EC 2.5.1.39). Catalysed by 4-hydroxybenzoate polyprenyltransferase: ubiA (MCA1336).
Step 3: 4-Hydroxy-3-polyprenylbenzoate => 2-Polyprenylphenol. 2-Polyprenylphenol + CO2 <=> 4-Hydroxy-3-polyprenylbenzoate (R04985, EC 4.1.1.98). Catalysed by 4-hydroxy-3-polyprenylbenzoate decarboxylase: MCA3063; flavin prenyltransferase: ubiX (MCA1240).
Step 4: 2-Polyprenylphenol => 2-Polyprenyl-6-hydroxyphenol. Reaction R08768. No gene is listed for this step.
Step 5: 2-Polyprenyl-6-hydroxyphenol => 2-Polyprenyl-6-methoxyphenol. 2-Polyprenyl-6-hydroxyphenol + S-Adenosyl-L-methionine <=> 2-Polyprenyl-6-methoxyphenol + S-Adenosyl-L-homocysteine (R08769, EC 2.1.1.222). Catalysed by 2-polyprenyl-6-hydroxyphenyl methylase / 3-demethylubiquinone-9 3-methyltransferase: ubiG (MCA1272).
Step 6: 2-Polyprenyl-6-methoxyphenol => 2-Methoxy-6-all-trans-polyprenyl-1,4-benzoquinol. 2-Polyprenyl-6-methoxyphenol + Oxygen <=> 2-Methoxy-6-all-trans-polyprenyl-1,4-benzoquinol + H2O (R12658, EC 1.14.13.-). Catalysed by 2-octaprenyl-6-methoxyphenol hydroxylase: ubiH (MCA2769).
Step 7: 2-Methoxy-6-all-trans-polyprenyl-1,4-benzoquinol => 5-Methoxy-2-methyl-3-(all-trans-polyprenyl)benzene-1,4-diol. S-Adenosyl-L-methionine + 2-Methoxy-6-all-trans-polyprenyl-1,4-benzoquinol <=> S-Adenosyl-L-homocysteine + 5-Methoxy-2-methyl-3-(all-trans-polyprenyl)benzene-1,4-diol (R09737, EC 2.1.1.201). Catalysed by demethylmenaquinone methyltransferase / 2-methoxy-6-polyprenyl-1,4-benzoquinol methylase: ubiE (MCA2017).
Step 8: 5-Methoxy-2-methyl-3-(all-trans-polyprenyl)benzene-1,4-diol => 3-Demethylubiquinol. 5-Methoxy-2-methyl-3-(all-trans-polyprenyl)benzene-1,4-diol + Reduced acceptor + Oxygen <=> 3-Demethylubiquinol + Acceptor + H2O (R12067, EC 1.14.99.60). Catalysed by 3-demethoxyubiquinol 3-hydroxylase: MCA1754.
Step 9: 3-Demethylubiquinol => Ubiquinol. S-Adenosyl-L-methionine + 3-Demethylubiquinol <=> S-Adenosyl-L-homocysteine + Ubiquinol (R12657, EC 2.1.1.64). Catalysed by 2-polyprenyl-6-hydroxyphenyl methylase / 3-demethylubiquinone-9 3-methyltransferase: ubiG.

Further reactions
- Demethylmenaquinol => Menaquinol. Demethylmenaquinol + S-Adenosyl-L-methionine <=> Menaquinol + S-Adenosyl-L-homocysteine (R09736, EC 2.1.1.163). Catalysed by demethylmenaquinone methyltransferase / 2-methoxy-6-polyprenyl-1,4-benzoquinol methylase: ubiE.
- Phylloquinone => Phylloquinol. Phylloquinone + NADH + H+ <=> Phylloquinol + NAD+ (R03816, EC 1.6.5.2). Catalysed by NAD(P)H dehydrogenase (quinone): wrbA (MCA2521).
- Links 2-Polyprenyl-3-methyl-6-methoxy-1,4-benzoquinone and 2-Polyprenyl-3-methyl-5-hydroxy-6-methoxy-1,4-benzoquinone. 2-Polyprenyl-3-methyl-6-methoxy-1,4-benzoquinone + Reduced acceptor + Oxygen <=> 2-Polyprenyl-3-methyl-5-hydroxy-6-methoxy-1,4-benzoquinone + Acceptor + H2O (R08775, EC 1.14.13.-). Catalysed by 3-demethoxyubiquinol 3-hydroxylase: MCA1754.
- Menaquinone => Menaquinol. Menaquinone + H+ + NADH <=> Menaquinol + NAD+ (R02964, EC 1.6.5.2). Catalysed by NAD(P)H dehydrogenase (quinone): wrbA.
- 2-Polyprenyl-6-methoxyphenol + Oxygen <=> 2-Polyprenyl-6-methoxy-1,4-benzoquinone + H2O (R08773, EC 1.14.13.-). Catalysed by 2-octaprenyl-6-methoxyphenol hydroxylase: ubiH.
- 2-Polyprenyl-6-methoxy-1,4-benzoquinone + S-Adenosyl-L-methionine <=> 2-Polyprenyl-3-methyl-6-methoxy-1,4-benzoquinone + S-Adenosyl-L-homocysteine (R08774). Catalysed by demethylmenaquinone methyltransferase / 2-methoxy-6-polyprenyl-1,4-benzoquinol methylase: ubiE.
